Alanine, aspartate and glutamate metabolism - Pseudomonas amygdali
KEGG pathway pamg00250
Organism: Pseudomonas amygdali (Prokaryotes > Bacteria > other Gammaproteobacteria > Pseudomonas)
Derived from the reference map by orthology, which does not show that the pathway is active here.
Class: Metabolism > Amino acid metabolism

## GABA (gamma-Aminobutyrate) shunt (module M00027, partly present)
(1) L-Glutamate => 4-Aminobutanoate. Reaction R00261. No gene is listed for this step.
(2) 4-Aminobutanoate <=> Succinate semialdehyde. 4-Aminobutanoate + 2-Oxoglutarate <=> Succinate semialdehyde + L-Glutamate (R01648, EC 2.6.1.19). Catalysed by 4-aminobutyrate aminotransferase / (S)-3-amino-2-methylpropionate transaminase / 5-aminovalerate transaminase: gabT (BKM19_002105); 5-aminovalerate/4-aminobutyrate aminotransferase: BKM19_001040.
(3) Succinate semialdehyde => Succinate. Succinate semialdehyde + NAD+ + H2O <=> Succinate + NADH + H+ (R00713, EC 1.2.1.16, 1.2.1.24). Catalysed by succinate-semialdehyde dehydrogenase / glutarate-semialdehyde dehydrogenase: BKM19_001045, BKM19_002120, BKM19_015055; succinate-semialdehyde dehydrogenase: BKM19_014960. Alternatively: Succinate semialdehyde + NADP+ + H2O <=> Succinate + NADPH + H+ (R00714, EC 1.2.1.16, 1.2.1.79). Catalysed by succinate-semialdehyde dehydrogenase / glutarate-semialdehyde dehydrogenase: BKM19_001045, BKM19_002120, BKM19_015055; succinate-semialdehyde dehydrogenase: BKM19_014960.

## Further reactions
- L-Glutamate <=> Ammonia + 2-Oxoglutarate. L-Glutamate + NAD+ + H2O <=> 2-Oxoglutarate + Ammonia + NADH + H+ (R00243, EC 1.4.1.2). Catalysed by glutamate dehydrogenase: BKM19_021265.
- L-Glutamate <=> Ammonia + 2-Oxoglutarate. L-Glutamate + NADP+ + H2O <=> 2-Oxoglutarate + Ammonia + NADPH + H+ (R00248, EC 1.4.1.13). Catalysed by glutamate synthase (NADPH) large chain: BKM19_003615; glutamate synthase (NADPH) small chain: BKM19_003620.
- L-Glutamine + 2-Oxoglutarate => L-Glutamate. 2 L-Glutamate + NADP+ <=> L-Glutamine + 2-Oxoglutarate + NADPH + H+ (R00114, EC 1.4.1.13). Catalysed by glutamate synthase (NADPH) large chain: BKM19_003615; glutamate synthase (NADPH) small chain: BKM19_003620.
- L-Glutamate => L-Glutamine. ATP + L-Glutamate + Ammonia <=> ADP + Orthophosphate + L-Glutamine (R00253, EC 6.3.1.2). Catalysed by glutamine synthetase: glnT (BKM19_014205), glnA (BKM19_027940), BKM19_028300, BKM19_028305, BKM19_020435.
- L-Glutamine => Ammonia + L-Glutamate. L-Glutamine + H2O <=> L-Glutamate + Ammonia (R00256, EC 3.5.1.2, 6.3.5.5). Catalysed by glutaminase: BKM19_014330; carbamoyl-phosphate synthase large subunit: carB (BKM19_024680); carbamoyl-phosphate synthase small subunit: BKM19_024685.
- L-Glutamine => Carbamoyl phosphate. 2 ATP + L-Glutamine + HCO3- + H2O <=> 2 ADP + Orthophosphate + L-Glutamate + Carbamoyl phosphate (R00575, EC 6.3.5.5). Catalysed by carbamoyl-phosphate synthase large subunit: carB; carbamoyl-phosphate synthase small subunit: BKM19_024685.
- 2-Oxoglutaramate => 2-Oxoglutarate. 2-Oxoglutaramate + H2O <=> 2-Oxoglutarate + Ammonia (R00269, EC 3.5.1.3). Catalysed by omega-amidase: BKM19_009190.
- L-Glutamine => D-Glucosamine 6-phosphate. L-Glutamine + D-Fructose 6-phosphate <=> L-Glutamate + D-Glucosamine 6-phosphate (R00768, EC 2.6.1.16). Catalysed by glutamine---fructose-6-phosphate transaminase (isomerizing): glmS (BKM19_029685).
- L-Glutamine => 5-Phosphoribosylamine. 5-Phosphoribosylamine + Diphosphate + L-Glutamate <=> L-Glutamine + 5-Phospho-alpha-D-ribose 1-diphosphate + H2O (R01072, EC 2.4.2.14). Catalysed by amidophosphoribosyltransferase: BKM19_010825.
- (S)-1-Pyrroline-5-carboxylate <=> L-Glutamate. (S)-1-Pyrroline-5-carboxylate + NAD+ + 2 H2O <=> L-Glutamate + NADH + H+ (R00707, EC 1.2.1.88). Catalysed by RHH-type transcriptional regulator, proline utilization regulon repressor / proline dehydrogenase / delta 1-pyrroline-5-carboxylate dehydrogenase: putA (BKM19_004145).
- (S)-1-Pyrroline-5-carboxylate <=> L-Glutamate. (S)-1-Pyrroline-5-carboxylate + NADP+ + 2 H2O <=> L-Glutamate + NADPH + H+ (R00708, EC 1.2.1.88). Catalysed by RHH-type transcriptional regulator, proline utilization regulon repressor / proline dehydrogenase / delta 1-pyrroline-5-carboxylate dehydrogenase: putA.
- L-Alanine <=> Pyruvate. L-Alanine + 2-Oxoglutarate <=> Pyruvate + L-Glutamate (R00258, EC 2.6.1.2). Catalysed by alanine-synthesizing transaminase: BKM19_021595.
- 2-Oxosuccinamate => Oxaloacetate. 2-Oxosuccinamate + H2O <=> Oxaloacetate + Ammonia (R00348, EC 3.5.1.3). Catalysed by omega-amidase: BKM19_009190.
- L-Aspartate <=> Oxaloacetate. L-Aspartate + 2-Oxoglutarate <=> Oxaloacetate + L-Glutamate (R00355, EC 2.6.1.1). Catalysed by aspartate aminotransferase: BKM19_016345.
- L-Aspartate => Oxaloacetate. L-Aspartate + H2O + Oxygen <=> Oxaloacetate + Ammonia + Hydrogen peroxide (R00357, EC 1.4.3.16). Catalysed by L-aspartate oxidase: BKM19_023435.
- L-Asparagine => L-Aspartate. L-Asparagine + H2O <=> L-Aspartate + Ammonia (R00485, EC 3.5.1.1). Catalysed by L-asparaginase: BKM19_029235.
- L-Aspartate => Fumarate. L-Aspartate <=> Fumarate + Ammonia (R00490, EC 4.3.1.1). Catalysed by aspartate ammonia-lyase: aspA (BKM19_029225).
- L-Aspartate <=> L-Asparagine. ATP + L-Aspartate + L-Glutamine + H2O <=> AMP + Diphosphate + L-Asparagine + L-Glutamate (R00578, EC 6.3.5.4). Catalysed by asparagine synthase (glutamine-hydrolysing): BKM19_022275.
- L-Aspartate => N6-(1,2-Dicarboxyethyl)-AMP. GTP + IMP + L-Aspartate <=> GDP + Orthophosphate + N6-(1,2-Dicarboxyethyl)-AMP (R01135, EC 6.3.4.4). Catalysed by adenylosuccinate synthase: BKM19_004515.
- N6-(1,2-Dicarboxyethyl)-AMP => Fumarate. N6-(1,2-Dicarboxyethyl)-AMP <=> Fumarate + AMP (R01083, EC 4.3.2.2). Catalysed by adenylosuccinate lyase: BKM19_018720.
- L-Aspartate => N-Carbamoyl-L-aspartate. Carbamoyl phosphate + L-Aspartate <=> Orthophosphate + N-Carbamoyl-L-aspartate (R01397, EC 2.1.3.2). Catalysed by aspartate carbamoyltransferase catalytic subunit: pyrB (BKM19_004015).
- L-Aspartate => N-(L-Arginino)succinate. ATP + L-Citrulline + L-Aspartate <=> AMP + Diphosphate + N-(L-Arginino)succinate (R01954, EC 6.3.4.5). Catalysed by argininosuccinate synthase: BKM19_023065.
- N-(L-Arginino)succinate => Fumarate. N-(L-Arginino)succinate <=> Fumarate + L-Arginine (R01086, EC 4.3.2.1). Catalysed by argininosuccinate lyase: argH (BKM19_000880).
